Organism: Pseudokineococcus lusitanus. Proteins placed by automatic annotation (unreviewed entries).

Member: UDP-N-acetylglucosamine diphosphorylase (EC 2.7.7.23); glucosamine-1-phosphate N-acetyltransferase (EC 2.3.1.157). Genes: glmU (EDC03_2272, A0A3N1HKB7)
  N-acetyl-alpha-D-glucosamine 1-phosphate + UTP + H(+) = UDP-N-acetyl-alpha-D-glucosamine + diphosphate [RHEA:13509]
  alpha-D-glucosamine 1-phosphate + acetyl-CoA = N-acetyl-alpha-D-glucosamine 1-phosphate + CoA + H(+) [RHEA:13725]

Pathway: LPS lipid A biosynthesis (bacterial outer membrane biogenesis) in Pseudokineococcus lusitanus.
